Polypeptide chain elongation in Streptococcus intermedius B196

Class: Protein biosynthesis. Proteins placed by automatic annotation (unreviewed entries).

Other members. Genes: efp (SIR_0313, T1ZE14)
